Organism: Odobenus rosmarus divergens. Proteins placed by automatic annotation (unreviewed entries).

Member: small monomeric GTPase (EC 3.6.5.2). Genes: RAB40C (A0A2U3W4Z5), RAB40B (A0A2U3W8B9)
  GTP + H2O = GDP + phosphate + H(+) [RHEA:19669]
Other members. Genes: CBLB (A0A2U3VB41), DZIP3 (A0A2U3VBJ2), KCTD21 (A0A2U3VBJ6), FBXO45 (A0A2U3VBP4), RNF168 (A0A2U3VC57), KLHL36 (A0A2U3VC78), FBXO31 (A0A2U3VC89), RNF166 (A0A2U3VCA4), ASB6 (A0A2U3VD53), SH3RF1 (A0A2U3VDM6), RAD18 (A0A2U3VDS5), UBA6 (A0A2U3VE66), RBCK1 (A0A2U3VEE6), ITCH (A0A2U3VEP6), WWP2 (A0A2U3VF77), HECW2 (A0A2U3VFS0), UHRF2 (A0A2U3VFT0), PELI3 (A0A2U3VGN4), WWP1 (A0A2U3VGR6), ASB4 (A0A2U3VH60), SMURF1 (A0A2U3VHG9), LTN1 (A0A2U3VHZ1), ASB2 (A0A2U3VIL4), SOCS7 (A0A2U3VJR7), SPOP (A0A2U3VK85), UHRF1 (A0A2U3VKN8), RNF126 (A0A2U3VKQ6), ANAPC5 (A0A2U3VM20), TRIP12 (A0A2U3VM27), WSB2 (A0A2U3VNT0), UBA1 (A0A2U3VNW8), UBR3 (A0A2U3VPN9), RNF40 (A0A2U3VQ53), SPSB4 (A0A2U3VQ87), SPSB1 (A0A2U3VQX3), RNF43 (A0A2U3VR36), KLHL3 (A0A2U3VRP7), RNF152 (A0A2U3VS70), SH3RF3 (A0A2U3VT24), KCTD11 (A0A2U3VTC3), KEAP1 (A0A2U3VUH2), DTX2 (A0A2U3VUQ6), UBA7 (A0A2U3VV82), CISH (A0A2U3VVB7), CRBN (A0A2U3VVL8), WSB1 (A0A2U3VW42), RNF185 (A0A2U3VX33), HECTD1 (A0A2U3VX39), KLHL22 (A0A2U3VY80), SHARPIN (A0A2U3VZ07), CUL5 (A0A2U3VZM4), CBLC (A0A2U3VZU3), SOCS1 (A0A2U3W044), LOC101374307 (A0A2U3W056), MARCH4 (A0A2U3W0A8), RNF41 (A0A2U3W1B1), DTX3 (A0A2U3W1D1), MARCH9 (A0A2U3W1M0), DCAF11 (A0A2U3W270), DCAF13 (A0A2U3W2W6), SOCS6 (A0A2U3W384), ANAPC4 (A0A2U3W498), SPSB3 (A0A2U3W509), SOCS5 (A0A2U3W5N8), RNF182 (A0A2U3W809), MYLIP (A0A2U3W819), ASB15 (A0A2U3W8B6), SOCS4 (A0A2U3W9G3), PELI2 (A0A2U3W9H3), SIAH2 (A0A2U3W9S0), LOC101381577 (A0A2U3W9Z2), NEURL2 (A0A2U3WAD2), RNF2 (A0A2U3WBI7), SMURF2 (A0A2U3WBT1), ASB5 (A0A2U3WDB7), ASB14 (A0A2U3WDH6), CUL4B (A0A2U3WEF2), ASB16 (A0A2U3WFB5), MIB2 (A0A2U3WFK0), KLHL17 (A0A2U3WFM5), CUL3 (A0A2U3WFR0), LOC101366402 (A0A2U3WG98), RING1 (A0A2U3WGE2), UBR2 (A0A2U3WHB2), KLHL25 (A0A2U3WHN8), SIAH3 (A0A2U3WIN2), ASB10 (A0A2U3WJ77), CUL1 (A0A2U3WJA3), LOC101371511 (A0A2U3WK82), KLHL20 (A0A2U3WKD7), DTX4 (A0A2U3WKJ6), TRAF6 (A0A2U3WKM7), RNF8 (A0A2U3WLK5), NEDD4L (A0A2U3WLN3), KLHL15 (A0A2U3WM80), DDB1 (A0A2U3WMB2), PRPF19 (A0A2U3WMC0), FBXO32 (A0A2U3WMX1), ASB1 (A0A2U3WN52), DTX1 (A0A2U3WN83), ASB17 (A0A2U3WN96), MYCBP2 (A0A2U3WNM5), UBAC1 (A0A2U3WNV5), FBXL5 (A0A2U3WP91), HECW1 (A0A2U3WPD2), KLHL21 (A0A2U3WPK0), UBE4B (A0A2U3WPT2), MIB1 (A0A2U3WQ07), UBR1 (A0A2U3WQJ3), CBLL1 (A0A2U3WRP3), ASB13 (A0A2U3WRQ9), CUL4A (A0A2U3WSI7), RNF114 (A0A2U3WT67), CBL (A0A2U3WTE6), FBXO5 (A0A2U3WU13), RNF138 (A0A2U3WU80), RNF125 (A0A2U3WU92), ANAPC16 (A0A2U3WUQ9), SPSB2 (A0A2U3WX07), MKRN1 (A0A2U3WXD4), LOC101378994 (A0A2U3WXH7), RNF20 (A0A2U3WXL0), SIAH1 (A0A2U3WYG9), CUL2 (A0A2U3WYS4), UBE3A (A0A2U3WZ76), CHFR (A0A2U3WZ99), UBE4A (A0A2U3WZH2), RNF5 (A0A2U3X026), ASB11 (A0A2U3X0B3), ASB9 (A0A2U3X0D7), RNF170 (A0A2U3X145), NEDD4 (A0A2U3X1P5), FBXO25 (A0A2U3X241), SOCS3 (A0A2U3X2R2), ANAPC2 (A0A2U3X3F2), RNF146 (A0A2U3X3L0), TULP4 (A0A2U3X3S3), ASB12 (A0A2U3X5F2), ASB8 (A0A2U3ZBE6), PELI1 (A0A2U3ZCX0)

Pathway: protein ubiquitination (protein modification) in Odobenus rosmarus divergens.
